EMBL GEMs Tepidibacter formicigenes DSM 15518: Nitrogen metabolism
Organism: Tepidibacter formicigenes DSM 15518
3 reactions and 4 genes.
The model file names no subsystems; reactions are grouped by the subsystem or pathway that their identifiers have in BiGG, VMH, KEGG or MetaCyc, so a group may be only a fragment of its pathway.

1. Carbamate kinase (CBMKr), EC 2.7.2.2
   ATP + CO2 + Ammonium ⇌ ADP + Carbamoyl phosphate + 2 H+  (cytosol)
   Genes: WP_072889534.1

2. Nitric oxide reductase (rubredoxin) (NORRDX)
   2 H+ + 2 Nitric oxide + 2 Rubredoxin reduced → H2O + Nitrous oxide + 2 Rubredoxin oxidized  (cytosol)
   Genes: (WP_072886576.1 and WP_072886612.1) or (WP_072886576.1 and WP_072889220.1)

3. Nitrite Reductase (Menaquinole-8, periplasm) (NTRIR4pp)
   3 Menaquinol 8 [cytosol] + 2 H+ [periplasm] + Nitrite [periplasm] → 3 Menaquinone 8 [cytosol] + 2 H2O [periplasm] + Ammonium [periplasm]

Genes: WP_072889534.1, WP_072886576.1, WP_072886612.1, WP_072889220.1